Starch and sucrose metabolism in unclassified Eisenbergiella (metagenomic species pangenome msp_0085)
Subsystem of Gut microbiome atlas model msp_0085, a genome-scale metabolic model of unclassified Eisenbergiella (metagenomic species pangenome msp_0085). It holds 21 reactions.
The model file names no subsystems; reactions are grouped by the subsystem or pathway that their identifiers have in BiGG, VMH, KEGG or MetaCyc, so a group may be only a fragment of its pathway.

1. beta-D-Glucoside glucohydrolase, EC 3.2.1.21
   H2O + CELB → 2 beta-D-Glucose  (cytosol)

2. 1,4-beta-D-Glucan glucohydrolase, EC 3.2.1.74, 3.2.1.21
   H2O + CELB → 2 D-Glucose  (cytosol)

3. Cellobiose:orthophosphate alpha-D-glucosyltransferase, EC 2.4.1.20
   Phosphate + H+ + CELB ⇌ D-Glucose + Glucose-1-phosphate  (cytosol)

4. Amylomaltase (maltotriose), EC 2.4.1.25
   Maltose + Amylotriose ⇌ D-Glucose + Maltotetraose  (cytosol)

5. Amylomaltase (maltotetraose), EC 2.4.1.25
   Maltose + Maltotetraose ⇌ D-Glucose + Maltopentaose  (cytosol)

6. Amylomaltase (maltopentaose), EC 2.4.1.25
   Maltose + Maltopentaose ⇌ D-Glucose + Maltohexaose  (cytosol)

7. Sucrose:orthophosphate alpha-D-glucosyltransferase, EC 2.4.1.7
   Phosphate + H+ + Sucrose ⇌ D-Fructose + Glucose-1-phosphate  (cytosol)

8. ATP:alpha-D-glucose-1-phosphate adenyltransferase, EC 2.7.7.27
   ATP + Glucose-1-phosphate ⇌ PPi + ADPglucose  (cytosol)

9. 1,4-alpha-D-Glucan:orthophosphate alpha-D-glucosyltransferase, EC 2.4.1.1
   Phosphate + H+ + Starch ⇌ Glucose-1-phosphate + Amylose  (cytosol)

10. UDPglucuronate 4-epimerase, EC 5.1.3.6
   UDPglucuronate ⇌ UDPgalacturonate  (cytosol)

11. beta-D-Glucose 1-phosphate 1,6-phosphomutase, EC 5.4.2.6
   beta-D-Glucose 1-phosphate ⇌ beta-D-Glucose 6-phosphate  (cytosol)

12. Protein-N(pai)-phosphohistidine:sugar N(pai)-phosphotransferase, EC 2.7.1.69
   H+ + Sucrose + Protein N-pros-phosphohistidine → 6-Phosphosucrose + Protein histidine  (cytosol)

13. Sucrose 6-phosphate fructohydrolase, EC 3.2.1.26
   H2O + 6-Phosphosucrose → D-glucose-6-phosphate + D-Fructose  (cytosol)

14. Cyclomaltodextrin dextrin-hydrolase (decyclizing), EC 3.2.1.54
   H2O + Cyclomaltodextrin → Maltodextrin  (cytosol)

15. D-Glucoside glucohydrolase, EC 3.2.1.21
   H2O + D-Glucoside → D-Glucose + ROH  (cytosol)

16. 1,4-alpha-D-Glucan maltohydrolase, EC 3.2.1.2
   Starch → 4 D-Glucose + Maltose  (cytosol)

17. alpha-D-Glucoside glucohydrolase, EC 3.2.1.20
   H2O + Maltose → 2 D-Glucose  (cytosol)

18. Maltose alpha-D-glucosylmutase, EC 5.4.99.16
   Maltose ⇌ TRHL  (cytosol)

19. rxn11965, EC 2.7.1.69
   H+ + TRHL + Protein N-pros-phosphohistidine → Trehalose 6-phosphate + Protein histidine  (cytosol)

20. alpha,alpha-Trehalose-6-phosphate phosphoglucohydrolase, EC 3.2.1.122, 3.2.1.93
   H2O + Trehalose 6-phosphate → D-Glucose + D-glucose-6-phosphate  (cytosol)

21. Protein-N(pai)-phosphohistidine:sugar N(pai)-phosphotransferase, EC 2.7.1.69
   H+ + Maltose + Protein N-pros-phosphohistidine → maltose-6-phosphate + Protein histidine  (cytosol)